EMBL GEMs Kosmotoga arenicorallina S304: Murein Recycling
Organism: Kosmotoga arenicorallina S304
17 reactions and 6 genes.
The model file names no subsystems; reactions are grouped by the subsystem or pathway that their identifiers have in BiGG, VMH, KEGG or MetaCyc, so a group may be only a fragment of its pathway.

- H2O + Two disacharide linked murein units, pentapeptide crosslinked tetrapeptide (A2pm->D-ala) (middle of chain) -> Two linked disacharide pentapeptide and tetrapeptide murein units (uncrosslinked, middle of chain) in the periplasm. Murein D,D-endopeptidase (murein5px4p) (periplasm), no gene assigned.
- H2O + Two disacharide linked murein units, pentapeptide corsslinked tripeptide (A2pm->A2pm) (middle of chain) -> Two linked disacharide pentapeptide and tripeptide murein units (uncrosslinked, middle of chain) in the periplasm. Murein L,D-endopeptidase (murein5px3p) (periplasm), encoded by WP_068346393.1 or WP_068347818.1 or WP_068348063.1.
- Two linked disacharide tetrapeptide murein units (uncrosslinked, middle of chain) -> 2 N-Acetyl-D-glucosamine(anhydrous)N-Acetylmuramyl-tetrapeptide in the periplasm. Murein lytic transglycosylase (murein4p4p) (periplasm), no gene assigned.
- N-Acetyl-D-glucosamine(anhydrous)N-Acetylmuramyl-tetrapeptide [periplasm] + H+ [periplasm] -> N-Acetyl-D-glucosamine(anhydrous)N-Acetylmuramyl-tetrapeptide [cytosol] + H+ [cytosol]. GlcNAc-anhMurNAc tetrapeptide transport in via proton symport (periplasm), no gene assigned.
- N-Acetyl-D-glucosamine(anhydrous)N-Acetylmuramyl-tetrapeptide + H2O -> L-alanine-D-glutamate-meso-2,6-diaminoheptanedioate-D-alanine + N-Acetyl-D-glucosamine(anhydrous)N-Acetylmuramic acid in the cytosol. N-Acetyl-D-glucosamine(anhydrous)N-Acetylmuramyl-tetrapeptide amidase, no gene assigned.
- L-alanine-D-glutamate-meso-2,6-diaminoheptanedioate-D-alanine + H2O -> L-alanine-D-glutamate-meso-2,6-diaminoheptanedioate + D-Alanine in the cytosol. Tetrapeptide L,D-carboxypeptidase, encoded by WP_068347849.1.
- L-alanine-D-glutamate-meso-2,6-diaminoheptanedioate + ATP + UDP-N-acetylmuramate -> ADP + H+ + Phosphate + UDP-N-acetylmuramoyl-L-alanyl-D-gamma-glutamyl-meso-2,6-diaminopimelate in the cytosol. UDP-N-acetylmuramate:L-alanyl-gamma-D-glutamyl-meso-diaminopimelate ligase, no gene assigned.
- N-Acetyl-D-glucosamine(anhydrous)N-Acetylmuramic acid + H2O -> N-Acetyl-D-glucosamine + 1,6-anhydrous-N-Acetylmuramate in the cytosol. N-Acetyl-D-glucosamine(anhydrous)N-Acetylmuramyl beta -1,4-N-acetylglucosaminidase, encoded by WP_068346035.1 or WP_084251442.1.
- N-Acetyl-D-glucosamine + ATP -> N-Acetyl-D-glucosamine 6-phosphate + ADP + H+ in the cytosol. N-acetylglucosamine kinase (EC 2.7.1.59), no gene assigned.
- 1,6-anhydrous-N-Acetylmuramate + ATP + H2O -> N-acetylmuramate 6-phosphate + ADP + H+ in the cytosol. 1,6-anhydrous-N-Acetylmuramate kinase, no gene assigned.
- N-Acetyl-D-glucosamine(anhydrous)N-Acetylmuramyl-tetrapeptide + H2O -> D-Alanine + N-Acetyl-D-glucosamine(anhydrous)N-Acetylmuramyl-tripeptide in the cytosol. N-Acetyl-D-glucosamine(anhydrous)N-Acetylmuramyl-tetrapeptide L,D-carboxypeptidase, encoded by WP_068347849.1.
- N-Acetyl-D-glucosamine(anhydrous)N-Acetylmuramyl-tripeptide + H2O -> N-Acetyl-D-glucosamine + 1,6-anhydrous-N-Acetylmuramyl-tripeptide in the cytosol. N-Acetyl-D-glucosamine(anhydrous)N-Acetylmuramyl-tripeptide beta -1,4-N-acetylglucosaminidase, encoded by WP_068346035.1 or WP_084251442.1.
- 1,6-anhydrous-N-Acetylmuramyl-tripeptide + H2O -> L-alanine-D-glutamate-meso-2,6-diaminoheptanedioate + 1,6-anhydrous-N-Acetylmuramate in the cytosol. Anhydrous-N-Acetylmuramyl-tripeptide amidase, no gene assigned.
- N-Acetyl-D-glucosamine(anhydrous)N-Acetylmuramyl-tetrapeptide + H2O -> N-Acetyl-D-glucosamine + 1,6-anhydrous-N-Acetylmuramyl-tetrapeptide in the cytosol. N-Acetyl-D-glucosamine(anhydrous)N-Acetylmuramyl-tetrapeptide beta -1,4-N-acetylglucosaminidase, encoded by WP_068346035.1 or WP_084251442.1.
- 1,6-anhydrous-N-Acetylmuramyl-tetrapeptide + H2O -> D-Alanine + 1,6-anhydrous-N-Acetylmuramyl-tripeptide in the cytosol. Anhydrous-N-Acetylmuramyl-tetrapeptide L,D-carboxypeptidase, encoded by WP_068347849.1.
- Two linked disacharide tetrapeptide and tripeptide murein units (uncrosslinked, middle of chain) -> N-Acetyl-D-glucosamine(anhydrous)N-Acetylmuramyl-tripeptide + N-Acetyl-D-glucosamine(anhydrous)N-Acetylmuramyl-tetrapeptide in the periplasm. Murein lytic transglycosylase (murein4p3p) (periplasm), no gene assigned.
- N-Acetyl-D-glucosamine(anhydrous)N-Acetylmuramyl-tripeptide [periplasm] + H+ [periplasm] -> N-Acetyl-D-glucosamine(anhydrous)N-Acetylmuramyl-tripeptide [cytosol] + H+ [cytosol]. GlcNAc-anhMurNAc tripeptide transport in via proton symport (periplasm), no gene assigned.

Genes: WP_068347849.1, WP_068346035.1, WP_084251442.1, WP_068346393.1, WP_068347818.1, WP_068348063.1